Gut microbiome atlas model msp_0523: Peptidoglycan biosynthesis
Organism: unclassified Alistipes (metagenomic species pangenome msp_0523)
8 reactions.
The model file names no subsystems; reactions are grouped by the subsystem or pathway that their identifiers have in BiGG, VMH, KEGG or MetaCyc, so a group may be only a fragment of its pathway.

1. UDP-N-acetylmuramoyl-L-alanyl-D-glutamyl-L-lysine:alanyl-D-alanine (rxn03140), EC 6.3.2.10
   ATP + Ala-Ala + UDP-N-acetylmuramoyl-L-alanyl-D-glutamyl-L-lysine -> ADP + Phosphate + H+ + UDP-N-acetylmuramoyl-L-alanyl-D-glutamyl-L-lysyl-D-alanyl-D-alanine  (cytosol)

2. UDP-N-acetylmuramoyl-L-alanyl-D-glutamyl-L-lysine:alanyl-D-alanine (rxn03141), EC 6.3.2.10
   ATP + Ala-Ala + UDP-N-acetylmuramoyl-L-alanyl-gamma-D-glutamyl-L-lysine -> ADP + Phosphate + H+ + UDPMurAc(oyl-L-Ala-D-gamma-Glu-L-Lys-D-Ala-D-Ala)  (cytosol)

3. UDPMurAc(oyl-L-Ala-D-gamma-Glu-L-Lys-D-Ala-D-Ala):undecaprenyl- (rxn03903), EC 2.7.8.13
   Undecaprenylphosphate + UDPMurAc(oyl-L-Ala-D-gamma-Glu-L-Lys-D-Ala-D-Ala) <-> UMP + MurAc(oyl-L-Ala-D-gamma-Glu-L-Lys-D-Ala-D-Ala)-diphospho- undecaprenol  (cytosol)

4. UDPMurAc(oyl-L-Ala-D-gamma-Glu-L-Lys-D-Ala-D-Ala):undecaprenyl- (rxn03904), EC 2.7.8.13
   Undecaprenylphosphate + UDP-N-acetylmuramoyl-L-alanyl-D-glutamyl-6-carboxy-L-lysyl-D-alanyl- D-alanine <-> UMP + Undecaprenyl-diphospho-N-acetylmuramoyl-L-alanyl-D-glutamyl-meso-2-6-diaminopimeloyl-D-alanyl-D-alanine  (cytosol)

5. UDP-N-acetylglucosamine-N-acetylmuramyl-(pentapeptide)pyrophosphoryl-undecaprenol N-acetylglucosamine transferase (rxn03408), EC 2.4.1.227
   UDP-N-acetylglucosamine + Undecaprenyl-diphospho-N-acetylmuramoyl-L-alanyl-D-glutamyl-meso-2-6-diaminopimeloyl-D-alanyl-D-alanine <-> UDP + Undecaprenyl-diphospho-N-acetylmuramoyl--N-acetylglucosamine-L-ala-D-glu-meso-2-6-diaminopimeloyl-D-ala-D-ala  (cytosol)

6. UDP-N-acetylglucosamine-N-acetylmuramyl-(pentapeptide)pyrophosphoryl-undecaprenol N-acetylglucosamine transferase (rxn03933), EC 2.4.1.227
   UDP-N-acetylglucosamine + MurAc(oyl-L-Ala-D-gamma-Glu-L-Lys-D-Ala-D-Ala)-diphospho- undecaprenol <-> UDP + Undecaprenyl-diphospho-N-acetylmuramoyl-(N-acetylglucosamine)-L-alanyl-gamma-D-glutamyl-L-lysyl-D-alanyl-D-alanine  (cytosol)

7. Undecaprenyl-diphospho-N-acetylmuramoyl-(N-acetylglucosamine)- (rxn03407), EC 6.3.1.2
   ATP + NH3 + Undecaprenyl-diphospho-N-acetylmuramoyl-(N-acetylglucosamine)-L-alanyl-gamma-D-glutamyl-L-lysyl-D-alanyl-D-alanine -> ADP + Phosphate + H+ + Undecaprenyl-diphospho-N-acetylmuramoyl-(N-acetylglucosamine)-L-alanyl-D-isoglutaminyl-L-lysyl-D-alanyl-D-alanine  (cytosol)

8. Undecaprenyl-diphosphate phosphohydrolase (rxn03901), EC 3.6.1.27
   H2O + Bactoprenyl diphosphate -> Phosphate + H+ + Undecaprenylphosphate  (cytosol)